Beta-alanine metabolism in Corynebacteriumruchotii ATCC 14266
Subsystem of AGORA2 Corynebacteriumruchotii ATCC 14266, a genome-scale metabolic model of Corynebacteriumruchotii ATCC 14266, version 2.01. It holds 3 reactions and 1 gene.
Reactions are grouped by the subsystem they have in other AGORA2 strains.

1. Aminobutyraldehyde Dehydrogenase (ABUTD), EC 1.2.1.-, 1.2.1.19, 1.2.1.3
   4-Aminobutanal + H2O + NAD+ → 4-Aminobutanoate + 2 H+ + NADH  (cytoplasm)
   Genes: HMPREF0299_RS00845

2. 4-Aminobutyraldehyde:nad[c]+ oxidoreductase (ABUTR), EC 1.2.1.3
   4-Aminobutanal + H2O + NADP+ ⇌ 4-Aminobutanoate + 2 H+ + NADPH  (cytoplasm)
   Genes: HMPREF0299_RS00845

3. Beta-Aminopropion Aldehyde:NAD+ Oxidoreductase (BAMPPALDOX)
   beta-Aminopropion aldehyde + H2O + NAD+ → beta-alanine + 2 H+ + NADH  (cytoplasm)
   Genes: HMPREF0299_RS00845